CRISPR-Cas system in Rugosibacter aromaticivorans Ca6

Genome GCF_000934545.1 (Betaproteobacteria); 7 of 46 orthologous groups present.

- Cas3, CRISPR-Cas type I system-associated endonuclease/helicase Cas3 (COG1203): PG1C_RS12400 (WP_202635054.1, 757 aa)
- Cas2, CRISPR/Cas system-associated endoribonuclease Cas2 (COG1343): PG1C_RS12365 (WP_202635048.1, 96 aa)
- Cas4, CRISPR/Cas system-associated exonuclease Cas4, RecB family (COG1468): PG1C_RS12375 (WP_237218185.1, 216 aa)
- Cas1, CRISPR-Cas system-associated integrase Cas1 (COG1518): PG1C_RS07975 (WP_202634300.1, 309 aa), PG1C_RS12370 (WP_202635049.1, 343 aa)
- Cas9, CRISPR-Cas system type-II protein Cas9 (COG3513): PG1C_RS07980 (WP_202634301.1, 1036 aa)
- Cas7, CRISPR-Cas system type I effector complex subunit Cas7,  RAMP superfamily (COG3649): PG1C_RS12385 (WP_202635051.1, 316 aa)
- Cas8c, CRISPR-Cas system type I-C effector complex large subunit Cas8c (COG5941): PG1C_RS12390 (WP_202635052.1, 641 aa)
Not found in this genome: Csm5 (COG1332), Cmr4 (COG1336), Csm3 (COG1337), Cas10 (COG1353), Cmr1 (COG1367), Csm2 (COG1421), Csx1 (COG1517), Csm4 (COG1567), Cas6 (COG1583), Cmr6 (COG1604), Cas5 (COG1688), Cmr3 (COG1769), Cas7 (COG1857), Cas3 (COG2254), Cmr5 (COG3337), Csa3 (COG3415), Csm6 (COG4006), Cas4 (COG4343), Cas6a (COG5551), Cas10d (COG5930), Cas12a (COG5931), Cas3f (COG5932), Cas5f (COG5933), Cas6e (COG5934), Cas6f (COG5935), Cas7f (COG5936), Cas8a4 (COG5937), Cas8b1 (COG5938), Cas8b2 (COG5939), Cas8b3 (COG5940), Cas8e (COG5942), Cas8f (COG5943), Cas8g1 (COG5944), Csb1gr7 (COG5945), Csb5gr5 (COG5946), Csc1gr5 (COG5947), Csc2gr7 (COG5948), Cse2gr11 (COG5949), Csx10gr5 (COG5950)
